D-alanine biosynthesis in Amnibacterium kyonggiense

Class: Amino-acid biosynthesis. Proteins placed by automatic annotation (unreviewed entries).

Sub-pathway: D-alanine from L-alanine
Step 1 of 1: alanine racemase (EC 5.1.1.1). Genes: CLV52_0721 (A0A4R7FQU6), CLV52_1124 (A0A4R7FS38)
  L-alanine = D-alanine [RHEA:20249]
